Pathway: Bacterial secretion system - Candidatus Jettenia sp.
KEGG pathway jet03070
Organism: Candidatus Jettenia sp. (Prokaryotes > Bacteria > Planctomycetota > Jettenia)
Genes are placed on KEGG's reference pathway by orthology. The organism may not use every step.
Only part of this genome's gene assignments is listed here.
Class: Environmental Information Processing > Membrane transport

Gram-negative bacteria secrete a wide range of proteins whose functions include biogenesis of organelles, such as pilli and flagella, nutrient acquisition, virulence, and efflux of drugs and other toxins. Six distinct secretion systems have been shown to mediate protein export through the inner and outer membranes of Gram-negative bacteria. These pathways are highly conserved throughout the Gram-negative bacterial species. In Gram-positive bacteria, secreted proteins are commonly translocated across the single membrane by the Sec pathway or the two-arginine (Tat) pathway.

## Genes
- L3J17_06105: hypothetical protein [K02453]
- tadA (L3J17_01100): Flp pilus assembly complex ATPase component TadA [K02454; EC 7.4.2.8]
- L3J17_04725: GspE/PulE family protein [K02454; EC 7.4.2.8]
- gspE (L3J17_10930): type II secretion system ATPase GspE [K02454; EC 7.4.2.8]
- gspG (L3J17_10935): general secretion pathway protein G [K02456]
- secE (L3J17_16030): preprotein translocase subunit SecE [K03073]
- secG (L3J17_01285): preprotein translocase subunit SecG [K03075]
- secY (L3J17_16190): preprotein translocase subunit SecY [K03076]
- ffh (L3J17_08840): signal recognition particle protein [K03106; EC 3.6.5.4]
- ftsY (L3J17_15180): fused signal recognition particle receptor [K03110]
- tatC (L3J17_15195): sec-independent protein translocase protein TatC [K03118]
- yajC (L3J17_10710): preprotein translocase subunit YajC [K03210]
- yidC (L3J17_10985): YidC/Oxa1 family membrane protein insertase [K03217]
- L3J17_15435: TolC family protein [K12340]
